Pathway: Cationic antimicrobial peptide (CAMP) resistance - Paenibacillus kribbensis
KEGG pathway pkb01503
Organism: Paenibacillus kribbensis (Prokaryotes > Bacteria > Bacilli > Paenibacillus)
Projected from a reference pathway through KEGG orthologs, so not all of it need apply to this organism.
Class: Human Diseases > Drug resistance: antimicrobial

## Genes
* B4V02_10930: cwlu [K01448; EC 3.5.1.28]
* B4V02_10935: N-acetylmuramoyl-L-alanine amidase [K01448; EC 3.5.1.28]
* B4V02_03050: N-acetylmuramoyl-L-alanine amidase CwlD [K01448; EC 3.5.1.28]
* B4V02_16060: N-acetylmuramoyl-L-alanine amidase [K01448; EC 3.5.1.28]
* B4V02_25490: serine protease [K04771; EC 3.4.21.107]
* B4V02_02545: trypsin [K04771; EC 3.4.21.107]
* B4V02_17565: serine protease [K04771; EC 3.4.21.107]
* B4V02_22740: lysyltransferase [K14205; EC 2.3.2.3]
